# Folate biosynthesis - Methanospirillum stamsii
KEGG pathway mstm00790
Organism: Methanospirillum stamsii (Prokaryotes > Archaea > Methanobacteriota > Methanospirillum)
Derived from the reference map by orthology, which does not show that the pathway is active here.
Only part of this genome's gene assignments is listed here.
Class: Metabolism > Metabolism of cofactors and vitamins

## Reactions
- 7-Carboxy-7-carbaguanine => 7-Cyano-7-carbaguanine. 2 ATP + Ammonia + 7-Carboxy-7-carbaguanine <=> 2 AMP + 2 Diphosphate + 7-Cyano-7-carbaguanine (R09978, EC 6.3.4.20). Catalysed by 7-cyano-7-deazaguanine synthase: queC (ACKUB1_08235).
